# Photosynthesis > photophosphorylation > photosystem II > assembly > regulatory protein (Psb27)

Organism: Brassica oleracea
Source: MapMan bin assignment (PLAZA 5.0)

Genes assigned to this bin (2):
- BolC5t28981H
- BolC8t46868H

Identifier: 1.1.1.3.8
Parent bin: Photosynthesis > photophosphorylation > photosystem II > assembly
